Organism: Coffea canephora
Source: MapMan bin assignment (PLAZA 5.0)

Genes assigned to this bin (4):
Cc09_g04880, Cc00_g02180, Cc06_g00380, Cc02_g19790

MapMan bin: Vesicle trafficking > post-Golgi trafficking > vacuolar protein sorting > lytic vacuole sorting receptor (VSR)
Identifier: 22.3.3.1
Parent bin: Vesicle trafficking > post-Golgi trafficking > vacuolar protein sorting
